Organism: Beta vulgaris subsp. vulgaris
Source: MapMan bin assignment (MapMan store resource 534)

Genes assigned to this bin (1):
- bv1_020320_gttr

MapMan bin: Protein modification > phosphorylation > CMGC protein kinase superfamily > CDK protein kinase families > protein kinase (CDKA)
Identifier: 18.4.3.1.1
Parent bin: Protein modification > phosphorylation > CMGC protein kinase superfamily > CDK protein kinase families
